EMBL GEMs Sphingopyxis fribergensis Kp5 2: Fatty acid activation
Organism: Sphingopyxis fribergensis Kp5 2
5 reactions and 6 genes.
The model file names no subsystems; reactions are grouped by the subsystem or pathway that their identifiers have in BiGG, VMH, KEGG or MetaCyc, so a group may be only a fragment of its pathway.

- ATP + CoA + Hexadecanoate (n-C16:0) → AMP + Palmitoyl-CoA (n-C16:0CoA) + Diphosphate in the cytosol. Fatty acid  CoA ligase  hexadecanoate (EC 6.2.1.3), encoded by WP_039572219.1 or WP_039575832.1 or WP_039576912.1 or WP_039577198.1 or WP_039579861.1 or WP_081997561.1.
- ATP + CoA + Hexadecenoate (n-C16:1) → AMP + Hexadecenoyl-CoA (n-C16:1CoA) + Diphosphate in the cytosol. Fatty acid  CoA ligase  hexadecenoate, encoded by WP_039572219.1 or WP_039575832.1 or WP_039576912.1.
- ATP + CoA + Octadecanoate (n-C18:0) → AMP + Diphosphate + Stearoyl-CoA (n-C18:0CoA) in the cytosol. Fatty acid  CoA ligase  octadecanoate (EC 6.2.1.3), encoded by WP_081997561.1.
- ATP + CoA + Octadecenoate (n-C18:1) → AMP + Octadecenoyl-CoA (n-C18:1CoA) + Diphosphate in the cytosol. Fatty acid  CoA ligase  octadecenoate, encoded by WP_039572219.1 or WP_039575832.1 or WP_039576912.1.
- ATP + CoA + Octanoate (n-C8:0) → AMP + Octanoyl-CoA (n-C8:0CoA) + Diphosphate in the cytosol. Fatty-acid--CoA ligase (octanoate) (EC 6.2.1.3), encoded by WP_039577198.1.